21 > 6 > 1 > 6
Solanum tuberosum, MapMan bin assignment (Mercator4 v7, UniTato)

Identifier: 21.6.1.6
Parent bin: Cell wall organisation > lignin > monolignol biosynthesis

Genes assigned to this bin (1):
- Soltu.DM.02G024380
